AGORA2 Hafnia alvei HUMV 5920: Vitamin B6 metabolism
Organism: Hafnia alvei HUMV 5920
13 reactions and 9 genes.
Reactions are grouped by the subsystem they have in other AGORA2 strains.

- D-Erythrose 4-phosphate + Water + Nicotinamide adenine dinucleotide <=> 4-Phospho-D-erythronate + 2 proton + Nicotinamide adenine dinucleotide - reduced in the cytoplasm. Erythrose 4-phosphate dehydrogenase (EC 1.2.1.72), encoded by Hafnia_alvei_HUMV_5920__.RAST.CDS.3739 or Hafnia_alvei_HUMV_5920__.RAST.CDS.719. MetaNetX MNXR1822.
- 4-Phospho-D-erythronate + Nicotinamide adenine dinucleotide <=> proton + Nicotinamide adenine dinucleotide - reduced + 2-Oxo-3-hydroxy-4-phosphobutanoate in the cytoplasm. Erythronate 4-phosphate (4per) dehydrogenase (EC 1.1.1.290), encoded by Hafnia_alvei_HUMV_5920__.RAST.CDS.2740. MetaNetX MNXR4160.
- L-glutamate + 2-Oxo-3-hydroxy-4-phosphobutanoate <=> 2-Oxoglutarate + O-Phospho-4-hydroxy-L-threonine in the cytoplasm. O-Phospho-4-hydroxy-L-threonine:2-oxoglutarate aminotransferase (EC 2.6.1.52), encoded by Hafnia_alvei_HUMV_5920__.RAST.CDS.4134. MetaNetX MNXR32039.
- Water + O-Phospho-4-hydroxy-L-threonine => 4-Hydroxy-L-threonine + hydrogenphosphate in the cytoplasm. 4-Hydroxy-L-threonine synthase (EC 4.2.3.1), encoded by Hafnia_alvei_HUMV_5920__.RAST.CDS.2083. MetaNetX MNXR239.
- Nicotinamide adenine dinucleotide + O-Phospho-4-hydroxy-L-threonine <=> 2-Amino-3-oxo-4-phosphonooxybutyrate + proton + Nicotinamide adenine dinucleotide - reduced in the cytoplasm. NAD-dependent threonine 4-phosphate dehydrogenase (EC 1.1.1.262), encoded by Hafnia_alvei_HUMV_5920__.RAST.CDS.2127. MetaNetX MNXR85368.
- 3-Amino-2-oxopropyl phosphate + 1-deoxy-D-xylulose 5-phosphate => 2 Water + proton + Pyridoxine 5-phosphate + hydrogenphosphate in the cytoplasm. pyridoxine 5-phosphate synthase (EC 2.6.99.2), encoded by Hafnia_alvei_HUMV_5920__.RAST.CDS.450. MetaNetX MNXR8716.
- O2 + Pyridoxine 5-phosphate => Hydrogen peroxide + Pyridoxal 5-phosphate in the cytoplasm. Pyridoxine 5-Phosphate Oxidase (EC 1.4.3.5), encoded by Hafnia_alvei_HUMV_5920__.RAST.CDS.3446. MetaNetX MNXR4138.
- Nicotinamide adenine dinucleotide + Pyridoxine 5-phosphate => proton + Nicotinamide adenine dinucleotide - reduced + Pyridoxal 5-phosphate in the cytoplasm. pyridoxine 5-phosphate oxidase (anaerboic (EC 1.4.3.5), no gene assigned.
- Glyceraldehyde 3-phosphate + L-glutamine + D-ribulose 5-phosphate(2-) => L-glutamate + 3 Water + proton + hydrogenphosphate + Pyridoxal 5-phosphate in the cytoplasm. Pyridoxine biosynthesis glutamine amidotransferase (EC 2.4.2.-), no gene assigned. MetaNetX MNXR79873.
- ATP + Pyridoxamine => ADP + proton + Pyridoxamine 5-phosphate in the cytoplasm. Pyridoxamine Kinase (EC 2.7.1.35), encoded by Hafnia_alvei_HUMV_5920__.RAST.CDS.3448. Rhea 25107; KEGG R02493; MetaNetX MNXR103357.
- Water + O2 + Pyridoxamine 5-phosphate => Hydrogen peroxide + Ammonium + Pyridoxal 5-phosphate in the cytoplasm. Pyridoxamine 5-Phosphate Oxidase (EC 1.4.3.5), encoded by Hafnia_alvei_HUMV_5920__.RAST.CDS.3446. MetaNetX MNXR84084.
- ATP + Pyridoxal => ADP + proton + Pyridoxal 5-phosphate in the cytoplasm. Pyridoxal Kinase (EC 2.7.1.35), encoded by Hafnia_alvei_HUMV_5920__.RAST.CDS.3448. Rhea 10227; KEGG R00174; MetaNetX MNXR103361.
- ATP + Pyridoxine => ADP + proton + Pyridoxine 5-phosphate in the cytoplasm. Pyridoxine Kinase (EC 2.7.1.35), encoded by Hafnia_alvei_HUMV_5920__.RAST.CDS.3448. Rhea 25111; KEGG R01909; MetaNetX MNXR103362.

Genes: Hafnia_alvei_HUMV_5920__.RAST.CDS.2083, Hafnia_alvei_HUMV_5920__.RAST.CDS.3739, Hafnia_alvei_HUMV_5920__.RAST.CDS.719, Hafnia_alvei_HUMV_5920__.RAST.CDS.4134, Hafnia_alvei_HUMV_5920__.RAST.CDS.3446, Hafnia_alvei_HUMV_5920__.RAST.CDS.450, Hafnia_alvei_HUMV_5920__.RAST.CDS.2740, Hafnia_alvei_HUMV_5920__.RAST.CDS.2127, Hafnia_alvei_HUMV_5920__.RAST.CDS.3448